Organism: Vreelandella zhuhanensis. Proteins placed by automatic annotation (unreviewed entries).

Sub-pathway: heme O from protoheme
Step 1 of 1: heme o synthase (EC 2.5.1.141). Genes: cyoE (GPM19_08530, A0A7X3H0G2)
  heme b + (2E,6E)-farnesyl diphosphate + H2O = Fe(II)-heme o + diphosphate [RHEA:28070]

Pathway: heme O biosynthesis (porphyrin-containing compound metabolism) in Vreelandella zhuhanensis.
